CCDC169
Organism: Homo sapiens
Evidence: text mining, prediction, high-throughput screens or automatic expansion of pathway diagrams; not curated as such by hand
Identifier: A6NNP5
Protein name: Coiled-coil domain-containing protein 169

Text-mined or predicted regulation:
1. Transcription factors without a cited paper, each regulates transcription of CCDC169: CTCF, FOS, FOXA1, GATA2, STAT1, TFAP2C [PAZAR, DoRothEA confidence D]